Target: Dph6
Organism: Mus musculus (translated from human by orthology)
Evidence: text mining, prediction, high-throughput screens or automatic expansion of pathway diagrams; not curated as such by hand
Identifier: Q9CQ28
Protein name: Diphthine--ammonia ligase

Text-mined or predicted regulation:
1. Transcription factors without a cited paper, each regulates transcription of Dph6: Bach1 [PAZAR, ReMap, DoRothEA confidence B]; Cebpa, Ctcf, E2f1, E2f4, Egr1, Ets1, Fos, Foxa1, Gata2, Gata3, Hnf4a, Mitf, Runx1, Stat1, Tal1, Tfap2c, Tp53 [PAZAR, DoRothEA confidence D]; Nfe2l1, Snapc4 [ReMap, DoRothEA confidence D]